# Aminoacyl-tRNA biosynthesis - Pseudomonas oryziphila
KEGG pathway pory00970
Organism: Pseudomonas oryziphila (Prokaryotes > Bacteria > other Gammaproteobacteria > Pseudomonas)
The steps and any description are KEGG's general ones. This genome's genes are matched to them by orthology.
Class: Genetic Information Processing > Translation

## Reactions
  L-Tyrosine => L-Tyrosyl-tRNA(Tyr). ATP + L-Tyrosine + tRNA(Tyr) <=> AMP + Diphosphate + L-Tyrosyl-tRNA(Tyr) (R02918, EC 6.1.1.1). Catalysed by tyrosyl-tRNA synthetase: EJA05_02405.
  L-Alanine => L-Alanyl-tRNA. ATP + L-Alanine + tRNA(Ala) <=> AMP + Diphosphate + L-Alanyl-tRNA (R03038, EC 6.1.1.7). Catalysed by alanyl-tRNA synthetase: EJA05_20330.
  L-Arginine => L-Arginyl-tRNA(Arg). ATP + L-Arginine + tRNA(Arg) <=> AMP + Diphosphate + L-Arginyl-tRNA(Arg) (R03646, EC 6.1.1.19). Catalysed by arginyl-tRNA synthetase: EJA05_26565.
  L-Asparaginyl-tRNA(Asn) => L-Aspartyl-tRNA(Asn). L-Asparaginyl-tRNA(Asn) + L-Glutamate + Orthophosphate + ADP <=> L-Aspartyl-tRNA(Asn) + L-Glutamine + ATP + H2O (R04212, EC 6.3.5.6). Catalysed by aspartyl-tRNA(Asn)/glutamyl-tRNA(Gln) amidotransferase subunit A: gatA (EJA05_22900), EJA05_11855, EJA05_11860; aspartyl-tRNA(Asn)/glutamyl-tRNA(Gln) amidotransferase subunit B: gatB (EJA05_22905); aspartyl-tRNA(Asn)/glutamyl-tRNA(Gln) amidotransferase subunit C: gatC (EJA05_22895).
  L-Cysteine => L-Cysteinyl-tRNA(Cys). ATP + L-Cysteine + tRNA(Cys) <=> AMP + Diphosphate + L-Cysteinyl-tRNA(Cys) (R03650, EC 6.1.1.16). Catalysed by cysteinyl-tRNA synthetase: EJA05_14895.
  L-Glutamine => Glutaminyl-tRNA. ATP + L-Glutamine + tRNA(Gln) <=> AMP + Diphosphate + Glutaminyl-tRNA (R03652, EC 6.1.1.18). Catalysed by glutaminyl-tRNA synthetase: EJA05_14900.
  Glutaminyl-tRNA => L-Glutamyl-tRNA(Gln). Glutaminyl-tRNA + L-Glutamate + Orthophosphate + ADP <=> L-Glutamyl-tRNA(Gln) + L-Glutamine + ATP + H2O (R03905, EC 6.3.5.7). Catalysed by aspartyl-tRNA(Asn)/glutamyl-tRNA(Gln) amidotransferase subunit A: gatA, EJA05_11855, EJA05_11860; aspartyl-tRNA(Asn)/glutamyl-tRNA(Gln) amidotransferase subunit B: gatB; aspartyl-tRNA(Asn)/glutamyl-tRNA(Gln) amidotransferase subunit C: gatC.
  Glycine => Glycyl-tRNA(Gly). ATP + Glycine + tRNA(Gly) <=> AMP + Diphosphate + Glycyl-tRNA(Gly) (R03654, EC 6.1.1.14). Catalysed by glycyl-tRNA synthetase alpha chain: glyQ (EJA05_00085); glycyl-tRNA synthetase beta chain: EJA05_00080.
  L-Histidine => L-Histidyl-tRNA(His). ATP + L-Histidine + tRNA(His) <=> AMP + Diphosphate + L-Histidyl-tRNA(His) (R03655, EC 6.1.1.21). Catalysed by histidyl-tRNA synthetase: EJA05_23125.
  L-Isoleucine => L-Isoleucyl-tRNA(Ile). ATP + L-Isoleucine + tRNA(Ile) <=> AMP + Diphosphate + L-Isoleucyl-tRNA(Ile) (R03656, EC 6.1.1.5). Catalysed by isoleucyl-tRNA synthetase: EJA05_04180.
  L-Leucine => L-Leucyl-tRNA. ATP + L-Leucine + tRNA(Leu) <=> AMP + Diphosphate + L-Leucyl-tRNA (R03657, EC 6.1.1.4). Catalysed by leucyl-tRNA synthetase: EJA05_03375.
  L-Lysine => L-Lysyl-tRNA. ATP + L-Lysine + tRNA(Lys) <=> AMP + Diphosphate + L-Lysyl-tRNA (R03658, EC 6.1.1.6). Catalysed by lysyl-tRNA synthetase, class II: lysS (EJA05_06135).
  L-Methionine => L-Methionyl-tRNA. ATP + L-Methionine + tRNA(Met) <=> AMP + Diphosphate + L-Methionyl-tRNA (R03659, EC 6.1.1.10). Catalysed by methionyl-tRNA synthetase: EJA05_05965.
  L-Methionyl-tRNA + 10-Formyltetrahydrofolate <=> Tetrahydrofolate + N-Formylmethionyl-tRNA (R03940, EC 2.1.2.9). Catalysed by methionyl-tRNA formyltransferase: EJA05_00120.
  L-Phenylalanine => L-Phenylalanyl-tRNA(Phe). ATP + L-Phenylalanine + tRNA(Phe) <=> AMP + Diphosphate + L-Phenylalanyl-tRNA(Phe) (R03660, EC 6.1.1.20). Catalysed by phenylalanyl-tRNA synthetase alpha chain: EJA05_18415; phenylalanyl-tRNA synthetase beta chain: EJA05_18410.
  L-Proline => L-Prolyl-tRNA(Pro). ATP + L-Proline + tRNA(Pro) <=> AMP + Diphosphate + L-Prolyl-tRNA(Pro) (R03661, EC 6.1.1.15). Catalysed by prolyl-tRNA synthetase: EJA05_21645.
  L-Serine => L-Seryl-tRNA(Ser). ATP + L-Serine + tRNA(Ser) <=> AMP + Diphosphate + L-Seryl-tRNA(Ser) (R03662, EC 6.1.1.11). Catalysed by seryl-tRNA synthetase: EJA05_17915.
  L-Threonine => L-Threonyl-tRNA(Thr). ATP + L-Threonine + tRNA(Thr) <=> AMP + Diphosphate + L-Threonyl-tRNA(Thr) (R03663, EC 6.1.1.3). Catalysed by threonyl-tRNA synthetase: thrS (EJA05_18435).
  L-Tryptophan => L-Tryptophanyl-tRNA(Trp). ATP + L-Tryptophan + tRNA(Trp) <=> AMP + Diphosphate + L-Tryptophanyl-tRNA(Trp) (R03664, EC 6.1.1.2). Catalysed by tryptophanyl-tRNA synthetase: EJA05_04935.
  L-Valine => L-Valyl-tRNA(Val). ATP + L-Valine + tRNA(Val) <=> AMP + Diphosphate + L-Valyl-tRNA(Val) (R03665, EC 6.1.1.9). Catalysed by valyl-tRNA synthetase: EJA05_22660.
  L-Aspartate => L-Aspartyl-tRNA(Asp). tRNA(Asp) + L-Aspartate + ATP <=> L-Aspartyl-tRNA(Asp) + Diphosphate + AMP (R05577, EC 6.1.1.12). Catalysed by aspartyl-tRNA synthetase: aspS (EJA05_21605).
  L-Glutamate => L-Glutamyl-tRNA(Glu). tRNA(Glu) + L-Glutamate + ATP <=> L-Glutamyl-tRNA(Glu) + Diphosphate + AMP (R05578, EC 6.1.1.17). Catalysed by glutamyl-tRNA synthetase: EJA05_08235.
  L-Serine => L-Seryl-tRNA(Sec). ATP + L-Serine + tRNA(Sec) <=> AMP + Diphosphate + L-Seryl-tRNA(Sec) (R08218, EC 6.1.1.11). Catalysed by seryl-tRNA synthetase: EJA05_17915.
  L-Seryl-tRNA(Sec) => L-Selenocysteinyl-tRNA(Sec). L-Seryl-tRNA(Sec) + Selenophosphoric acid <=> L-Selenocysteinyl-tRNA(Sec) + Orthophosphate (R08219, EC 2.9.1.1). Catalysed by L-seryl-tRNA(Ser) seleniumtransferase: EJA05_02955.

## Other genes on the map
  EJA05_08240: tRNA-Ala [K14218]
  EJA05_08250: tRNA-Ala [K14218]
  EJA05_08260: tRNA-Ala [K14218]
  EJA05_00615: tRNA-Ala [K14218]
  EJA05_02425: tRNA-Ala [K14218]
  EJA05_04135: tRNA-Ala [K14218]
  EJA05_06430: tRNA-Ala [K14218]
  EJA05_18930: tRNA-Ala [K14218]
  EJA05_24740: tRNA-Ala [K14218]
  EJA05_09970: tRNA-Arg [K14219]
  EJA05_20295: tRNA-Arg [K14219]
  EJA05_20300: tRNA-Arg [K14219]
  EJA05_20305: tRNA-Arg [K14219]
  EJA05_20310: tRNA-Arg [K14219]
  EJA05_00875: tRNA-Arg [K14219]
  EJA05_20270: tRNA-Arg [K14219]
  EJA05_04255: tRNA-Asn [K14220]
  EJA05_08210: tRNA-Asn [K14220]
  EJA05_06955: tRNA-Asp [K14221]
  EJA05_08395: tRNA-Asp [K14221]
  EJA05_08400: tRNA-Asp [K14221]
  EJA05_08405: tRNA-Asp [K14221]
  EJA05_17095: tRNA-Cys [K14222]
  EJA05_10275: tRNA-Gln [K14223]
  EJA05_24150: tRNA-Gln [K14223]
  EJA05_07970: tRNA-Glu [K14224]
  EJA05_07980: tRNA-Glu [K14224]
  EJA05_08245: tRNA-Glu [K14224]
  EJA05_08255: tRNA-Glu [K14224]
  EJA05_08265: tRNA-Glu [K14224]
  EJA05_07975: tRNA-Gly [K14225]
  EJA05_07985: tRNA-Gly [K14225]
  EJA05_07990: tRNA-Gly [K14225]
  EJA05_18625: tRNA-Gly [K14225]
  EJA05_02460: tRNA-Gly [K14225]
  EJA05_05520: tRNA-Gly [K14225]
  EJA05_09975: tRNA-His [K14226]
  EJA05_09985: tRNA-His [K14226]
  EJA05_00610: tRNA-Ile [K14227]
  EJA05_02420: tRNA-Ile [K14227]
  EJA05_04130: tRNA-Ile [K14227]
  EJA05_06425: tRNA-Ile [K14227]
  EJA05_18935: tRNA-Ile [K14227]
  EJA05_24745: tRNA-Ile [K14227]
  EJA05_25415: tRNA-Leu [K14228]
  EJA05_25420: tRNA-Leu [K14228]
  EJA05_09980: tRNA-Leu [K14228]
  EJA05_03890: tRNA-Leu [K14228]
  EJA05_23240: tRNA-Leu [K14228]
  EJA05_17065: tRNA-Leu [K14228]
  EJA05_04265: tRNA-Lys [K14229]
  EJA05_21535: tRNA-Lys [K14229]
  EJA05_03895: tRNA-Met [K14230]
  EJA05_02150: tRNA-Met [K14230]
  EJA05_21660: tRNA-Met [K14230]
  EJA05_21665: tRNA-Met [K14230]
  EJA05_21670: tRNA-Met [K14230]
  EJA05_24275: tRNA-Met [K14230]
  EJA05_01555: tRNA-Phe [K14231]
  EJA05_09000: tRNA-Pro [K14232]
  EJA05_18395: tRNA-Pro [K14232]
  EJA05_04260: tRNA-Pro [K14232]
  EJA05_20315: tRNA-Ser [K14233]
  EJA05_07785: tRNA-Ser [K14233]
  EJA05_21015: tRNA-Ser [K14233]
  EJA05_17865: tRNA-Ser [K14233]
  EJA05_04325: tRNA-Thr [K14234]
  EJA05_02465: tRNA-Thr [K14234]
  EJA05_01485: tRNA-Thr [K14234]
  EJA05_02475: tRNA-Trp [K14235]
  EJA05_02455: tRNA-Tyr [K14236]
  EJA05_06950: tRNA-Val [K14237]
  EJA05_08390: tRNA-Val [K14237]
  EJA05_16225: tRNA-Val [K14237]
  EJA05_16585: tRNA-Val [K14237]
  EJA05_02965: tRNA-Sec [K14238]
